L-tryptophan degradation via kynurenine pathway in Saccharomonospora amisosensis

Class: Amino-acid degradation. Proteins placed by automatic annotation (unreviewed entries).

Sub-pathway: L-kynurenine from L-tryptophan
Step 1 of 2: tryptophan 2,3-dioxygenase (EC 1.13.11.11). Genes: kynA (FHU38_001477, A0A7X5UN81)
  L-tryptophan + O2 = N-formyl-L-kynurenine [RHEA:24536]
